Organism: Elsinoe australis. Proteins placed by automatic annotation (unreviewed entries).

Sub-pathway: L-threonine from L-aspartate
Step 2 of 5: aspartate-semialdehyde dehydrogenase (EC 1.2.1.11). Genes: B9Z65_5012 (A0A2P7ZCU9)
  L-aspartate 4-semialdehyde + phosphate + NADP(+) = 4-phospho-L-aspartate + NADPH + H(+) [RHEA:24284]
Step 3 of 5: homoserine dehydrogenase (EC 1.1.1.3). Genes: B9Z65_4800 (A0A2P8A637)
  L-homoserine + NADP(+) = L-aspartate 4-semialdehyde + NADPH + H(+) [RHEA:15761]
Step 4 of 5: homoserine kinase (EC 2.7.1.39). Genes: B9Z65_6088 (A0A2P8A7M5)
  L-homoserine + ATP = O-phospho-L-homoserine + ADP + H(+) [RHEA:13985]

Not placed at a step:
Other members. Genes: B9Z65_5584 (A0A2P7ZJM3)

Pathway: L-threonine biosynthesis (amino-acid biosynthesis) in Elsinoe australis.
